[NiFe] hydrogenase maturation in Caldicellulosiruptor obsidiansis OB47

Class: Protein modification. Proteins placed by automatic annotation (unreviewed entries).

Member. Genes: COB47_1435 (D9TL43)
  C-terminal L-cysteinyl-[HypE protein] + carbamoyl phosphate + ATP + H2O = C-terminal S-carboxamide-L-cysteinyl-[HypE protein] + AMP + phosphate + diphosphate + H(+) [RHEA:55636]
